Aromatic amino acid biosynthesis in Sphingopyxis alaskensis RB2256

Genome GCF_000013985.1 (Alphaproteobacteria); 17 of 23 orthologous groups present.

- AroG2, 3-deoxy-D-arabino-heptulosonate 7-phosphate (DAHP) synthase (COG3200; EC 2.5.1.54): SALA_RS11265 (WP_011542497.1, 457 aa)
  D-erythrose 4-phosphate + phosphoenolpyruvate + H2O = 7-phospho-2-dehydro-3-deoxy-D-arabino-heptonate + phosphate
- AroB, 3-dehydroquinate synthetase (COG0337; EC 4.2.3.4): SALA_RS09155 (WP_011542090.1, 368 aa)
  7-phospho-2-dehydro-3-deoxy-D-arabino-heptonate = 3-dehydroquinate + phosphate
- AroQ, 3-dehydroquinate dehydratase (COG0757; EC 4.2.1.10): SALA_RS07290 (WP_011541730.1, 146 aa)
  3-dehydroquinate = 3-dehydroshikimate + H2O
- AroE, Shikimate 5-dehydrogenase (COG0169; EC 1.1.1.25): SALA_RS14455 (WP_011543109.1, 274 aa)
  shikimate + NADP(+) = 3-dehydroshikimate + NADPH + H(+)
- AroK, Shikimate kinase (COG0703; EC 2.7.1.71): SALA_RS09150 (WP_011542089.1, 191 aa)
  shikimate + ATP = 3-phosphoshikimate + ADP + H(+)
- AroA, 5-enolpyruvylshikimate-3-phosphate synthase (COG0128; EC 2.5.1.19): SALA_RS07570 (WP_011541786.1, 446 aa)
  3-phosphoshikimate + phosphoenolpyruvate = 5-O-(1-carboxyvinyl)-3-phosphoshikimate + phosphate
- AroC, Chorismate synthase (COG0082; EC 4.2.3.5): SALA_RS03300 (WP_011540970.1, 358 aa)
  5-O-(1-carboxyvinyl)-3-phosphoshikimate = chorismate + phosphate
- PheA, Chorismate mutase (COG1605; EC 5.4.99.5): SALA_RS02570 (WP_011540825.1, 95 aa), SALA_RS03960 (WP_041383077.1, 104 aa)
  chorismate = prephenate
- PheA2, Prephenate dehydratase (COG0077; EC 4.2.1.51): SALA_RS03130 (WP_011540933.1, 297 aa)
  prephenate + H(+) = 3-phenylpyruvate + CO2 + H2O
- TyrA, Prephenate dehydrogenase (COG0287; EC 1.3.1.12): SALA_RS14685 (WP_041383414.1, 301 aa)
  prephenate + NAD(+) = 3-(4-hydroxyphenyl)pyruvate + CO2 + NADH
- TrpE, Anthranilate/para-aminobenzoate synthases component I (COG0147): SALA_RS00870 (WP_011540487.1, 612 aa), SALA_RS05920 (WP_041383762.1, 503 aa)
- PabA, Anthranilate/para-aminobenzoate synthase component II (glutamine amidotransferase) (COG0512): SALA_RS04210 (WP_011541145.1, 196 aa)
- TrpD, Anthranilate phosphoribosyltransferase glycosyltransferase domain (COG0547; EC 2.4.2.18): SALA_RS04205 (WP_011541144.1, 332 aa)
  N-(5-phospho-beta-D-ribosyl)anthranilate + diphosphate = 5-phospho-alpha-D-ribose 1-diphosphate + anthranilate
- TrpF, Phosphoribosylanthranilate isomerase (COG0135; EC 5.3.1.24): SALA_RS05380 (WP_041383113.1, 209 aa)
  N-(5-phospho-beta-D-ribosyl)anthranilate = 1-(2-carboxyphenylamino)-1-deoxy-D-ribulose 5-phosphate
- TrpC, Indole-3-glycerol phosphate synthase (COG0134; EC 4.1.1.48): SALA_RS04200 (WP_011541143.1, 261 aa)
  1-(2-carboxyphenylamino)-1-deoxy-D-ribulose 5-phosphate + H(+) = (1S,2R)-1-C-(indol-3-yl)glycerol 3-phosphate + CO2 + H2O
- TrpA, Tryptophan synthase alpha chain (COG0159; EC 4.2.1.20): SALA_RS05370 (WP_011541366.1, 264 aa)
  (1S,2R)-1-C-(indol-3-yl)glycerol 3-phosphate + L-serine = D-glyceraldehyde 3-phosphate + L-tryptophan + H2O
- TrpB, Tryptophan synthase beta chain (COG0133; EC 4.2.1.20): SALA_RS05375 (WP_041383730.1, 406 aa)
  (1S,2R)-1-C-(indol-3-yl)glycerol 3-phosphate + L-serine = D-glyceraldehyde 3-phosphate + L-tryptophan + H2O
Not found in this genome: AroGA (COG2876), AroG1 (COG0722), AroD (COG0710), AroK2 (COG1685), AroH (COG4401), TrpB2 (COG1350)
